L-lysine biosynthesis via DAP pathway in Arsenicicoccus cauae

Class: Amino-acid biosynthesis. Proteins placed by automatic annotation (unreviewed entries).

Sub-pathway: (S)-tetrahydrodipicolinate from L-aspartate
Step 1 of 4: aspartate kinase (EC 2.7.2.4). Genes: GGG17_11605 (A0A6I3IIX0)
  L-aspartate + ATP = 4-phospho-L-aspartate + ADP [RHEA:23776]
Step 2 of 4: aspartate-semialdehyde dehydrogenase (EC 1.2.1.11). Genes: asd (GGG17_11600, A0A6I3IF27)
  L-aspartate 4-semialdehyde + phosphate + NADP(+) = 4-phospho-L-aspartate + NADPH + H(+) [RHEA:24284]
Step 3 of 4: 4-hydroxy-tetrahydrodipicolinate synthase (EC 4.3.3.7). Genes: dapA (GGG17_08840, A0A6I3IUU9)
  L-aspartate 4-semialdehyde + pyruvate = (2S,4S)-4-hydroxy-2,3,4,5-tetrahydrodipicolinate + H2O + H(+) [RHEA:34171]
Step 4 of 4: 4-hydroxy-tetrahydrodipicolinate reductase (EC 1.17.1.8). Genes: dapB (GGG17_04370, A0A6I3IMM6)
  (S)-2,3,4,5-tetrahydrodipicolinate + NADP(+) + H2O = (2S,4S)-4-hydroxy-2,3,4,5-tetrahydrodipicolinate + NADPH + H(+) [RHEA:35331]
  (S)-2,3,4,5-tetrahydrodipicolinate + NAD(+) + H2O = (2S,4S)-4-hydroxy-2,3,4,5-tetrahydrodipicolinate + NADH + H(+) [RHEA:35323]

Sub-pathway: LL-2,6-diaminopimelate from (S)-tetrahydrodipicolinate (succinylase route)
Step 1 of 3: 2,3,4,5-tetrahydropyridine-2,6-dicarboxylate N-succinyltransferase (EC 2.3.1.117). Genes: dapD (GGG17_15740, A0A6I3INY2)
  (S)-2,3,4,5-tetrahydrodipicolinate + succinyl-CoA + H2O = (S)-2-succinylamino-6-oxoheptanedioate + CoA [RHEA:17325]

Sub-pathway: DL-2,6-diaminopimelate from LL-2,6-diaminopimelate
Step 1 of 1: diaminopimelate epimerase (EC 5.1.1.7). Genes: dapF (GGG17_07560, A0A6I3IJI0)
  (2S,6S)-2,6-diaminopimelate = meso-2,6-diaminopimelate [RHEA:15393]

Sub-pathway: L-lysine from DL-2,6-diaminopimelate
Step 1 of 1: diaminopimelate decarboxylase (EC 4.1.1.20). Genes: lysA (GGG17_09950, A0A6I3IDH2)
  meso-2,6-diaminopimelate + H(+) = L-lysine + CO2 [RHEA:15101]
